1,6-anhydro-N-acetylmuramate degradation in Vibrio tapetis subsp. tapetis

Class: Amino-sugar metabolism. Proteins placed by automatic annotation (unreviewed entries).

Member: anhydro-N-acetylmuramic acid kinase (EC 2.7.1.170). Genes: anmK (VTAP4600_A2551, A0A2N8ZF35)
  1,6-anhydro-N-acetyl-beta-muramate + ATP + H2O = N-acetyl-D-muramate 6-phosphate + ADP + H(+) [RHEA:24952]
Member: N-acetylmuramic acid 6-phosphate etherase (EC 4.2.1.126). Genes: yfeU (VTAP4600_A2552, A0A2N8ZF89)
  N-acetyl-D-muramate 6-phosphate + H2O = N-acetyl-D-glucosamine 6-phosphate + (R)-lactate [RHEA:26410]
